Organism: Phyllostachys edulis
Source: MosobambooCyc enzyme list, placed on PMN pathways by enzyme name (computationally predicted pathway/genome database)

Reaction steps:
1. benzyl alcohol + acetyl-CoA => benzyl acetate + coenzyme A (EC 2.3.1.224)
   no enzyme is linked to this step in the database
2. benzyl alcohol + benzoyl-CoA => benzyl benzoate + coenzyme A (EC 2.3.1.196)
   enzyme: benzoyl-CoA:benzyl alcohol benzoyltransferase, encoded by PH02Gene18981, PH02Gene18984, PH02Gene24972, PH02Gene27545, PH02Gene08668, PH02Gene12640, PH02Gene46206, PH02Gene46207, PH02Gene24818, PH02Gene13824, PH02Gene14883, PH02Gene11701, PH02Gene27162, PH02Gene06611, PH02Gene41176, PH02Gene45209, PH02Gene50219, PH02Gene19452, PH02Gene49141, PH02Gene35925, PH02Gene37060, PH02Gene01348, PH02Gene13563, PH02Gene17859, PH02Gene32358, PH02Gene02830, PH02Gene50595
3. S-adenosyl-L-methionine + salicylate => methylsalicylate + S-adenosyl-L-homocysteine (EC 2.1.1.274)
   enzyme: salicylate 1-O-methyltransferase, encoded by PH02Gene05243, PH02Gene22282, PH02Gene06544, PH02Gene50397
4. S-adenosyl-L-methionine + benzoate => methyl benzoate + S-adenosyl-L-homocysteine (EC 2.1.1.273)
   enzyme: S-adenosyl-L-methionine:benzoic acid carboxymethyltransferase, encoded by PH02Gene22282, PH02Gene50397

Genes (31): PH02Gene18981, PH02Gene18984, PH02Gene24972, PH02Gene27545, PH02Gene08668, PH02Gene12640, PH02Gene46206, PH02Gene46207, PH02Gene24818, PH02Gene13824, PH02Gene14883, PH02Gene11701, PH02Gene27162, PH02Gene06611, PH02Gene41176, PH02Gene45209, PH02Gene50219, PH02Gene19452, PH02Gene49141, PH02Gene35925, PH02Gene37060, PH02Gene01348, PH02Gene13563, PH02Gene17859, PH02Gene32358, PH02Gene02830, PH02Gene50595, PH02Gene05243, PH02Gene22282, PH02Gene06544, PH02Gene50397

The pathway described above is: volatile benzenoid biosynthesis I (ester formation)

Identifier: PWY-4203
Pathway class: Volatile Benzenoid Biosynthesis
Evidence in the reference record: author statement, experimental
References: PMID 15326281, 12732318, 9489012, 14617060, 12226525

Summary (from the reference record of this pathway):
General information: A broad variety of volatile ester compounds have been found to constitute components of complex cocktails in numerous plants emitted to serve in both reproductive and vegetative processes. More than 1.000 low-molecular-weight organic compounds have been identified to date [PMID 15326281], most of them components of floral scents. The flower volatiles function as pollinator attractants but may also be involved in defense mechanism, such as airborne signals to attract natural predators of herbivores [PMID 12732318], to directly repel herbivores or to activate defense-related genes in neighboring plants or healthy tissue in infected plants. Methylbenzoate, methylsalicylate, benzylbenzoate and benzylacetate are found and investigated in floral scents of Clarkia breweri and Arabidopsis thaliana. Together with cinnamoic esters, terpenoids, fatty acid derivatives, C5-branched compounds, and various nitrogen and sulfur containing compounds [PMID 15326281] benzenoid esters form the core of physiologically active volatiles in plants. Certain volatiles such as methylsalicylate and methyl jasmonate (jasmonic acid biosynthesis) are also thought to be involved in cell-to-cell signaling. Special information: The acetyl CoA:acetyl alcohol acetyltransferase (BEAT) catalyzes the formation of benzylacetate in Clarkia breweri which represents 20 to 40% of the total scent output of this plant. Two other major volatiles benzylbenzoate and methylsalicylate account for 5% each of the scent [PMID 9489012]. In Arabidopsis thaliana the emission of methylsalicylate and methylbenzoate has been observed as a response to biotic and abiotic stress. The enzyme(s) catalyzing those reactions SAMT (salicylic acid methyltransferase) and BAMT (benzoic acid methyltransferase) - together with the THeobromine synthase termed as SABATH family - represent a structural related group with no significant sequence similarity to other methyltransferases. The Arabidopsis thaliana gene AtBSMT1 and its ortholog in Arabidopsis lyrata (AlBSMT1) can use both substrates (salicylic acid, benzoic acid) but express different substrate affinities [PMID 14617060]. Benzoyl-coenzyme A (CoA):benzyl alcohol benzoyl transferase (BEBT) identified from Clarkia breweri catalyzes the formation of benzylbenzoate (a major volatile) with a broader substrate specificity towards other alcohols and acetyl CoAs. Interestingly, the most similar protein to BEBT found in Arabidopsis does not accept benzoyl CoA but catalyzes the formation of cis-3-hexen-1-yl acetate, another green-leaf volatile using acetyl CoA as substrate [PMID 12226525].
